D-glucarate degradation in Methylobacterium tarhaniae

Class: Carbohydrate acid metabolism. Proteins placed by automatic annotation (unreviewed entries).

Sub-pathway: 2,5-dioxopentanoate from D-glucarate
Step 2 of 2: 5-dehydro-4-deoxyglucarate dehydratase (EC 4.2.1.41). Genes: VQ03_14820 (A0A0J6VLP0)
  5-dehydro-4-deoxy-D-glucarate + H(+) = 2,5-dioxopentanoate + CO2 + H2O [RHEA:24608]
